Organism: Eucalyptus grandis
Source: EgrandisCyc enzyme list, placed on PMN pathways by enzyme name (computationally predicted pathway/genome database)

Steps:
1. UDP + a reduced thioredoxin => dUDP + an oxidized thioredoxin + H2O (EC 1.17.4.1)
   enzyme: ribonucleoside-diphosphate reductase, encoded by Eucgr.H04893, Eucgr.B01150, Eucgr.I01646
2. ATP + dUDP => ADP + dUTP (EC 2.7.4.6)
   no enzyme is linked to this step in the database
3. dUTP + H2O => H+ + dUMP + diphosphate (EC 3.6.1.23, 3.6.1.9)
   enzyme: dUTP diphosphatase, encoded by Eucgr.F01560, Eucgr.C01497, Eucgr.L03680
4. a 5,10-methylenetetrahydrofolate + dUMP => dTMP + a 7,8-dihydrofolate (EC 2.1.1.45)
   enzyme: thymidylate synthase, encoded by Eucgr.G01624, Eucgr.A01332, Eucgr.F01594
5. ATP + dTMP => ADP + dTDP (EC 2.7.4.12, 2.7.4.13, 2.7.4.9)
   enzyme: dTMP kinase, encoded by Eucgr.A01374, Eucgr.H04086
6. ATP + dTDP => ADP + dTTP (EC 2.7.4.6)
   no enzyme is linked to this step in the database
7. H2O + CTP => H+ + phosphate + CDP (EC 3.6.1.15)
   no enzyme is linked to this step in the database
8. CDP + a reduced thioredoxin => dCDP + an oxidized thioredoxin + H2O (EC 1.17.4.1)
   enzyme: ribonucleoside-diphosphate reductase, encoded by Eucgr.H04893, Eucgr.B01150, Eucgr.I01646
9. ATP + dCDP => ADP + dCTP (EC 2.7.4.6)
   no enzyme is linked to this step in the database

Genes (11): Eucgr.H04893, Eucgr.B01150, Eucgr.I01646, Eucgr.F01560, Eucgr.C01497, Eucgr.L03680, Eucgr.G01624, Eucgr.A01332, Eucgr.F01594, Eucgr.A01374, Eucgr.H04086

This is the pathway pyrimidine deoxyribonucleotides de novo biosynthesis I

Identifier: PWY-7184
Pathway class: Metabolic Clusters; Pyrimidine Deoxyribonucleotide De Novo Biosynthesis
Part of: superpathway of pyrimidine deoxyribonucleotides de novo biosynthesis; superpathway of pyrimidine deoxyribonucleotides de novo biosynthesis (E. coli)
Evidence in the reference record: experimental

Summary (from the reference record of this pathway):
General Background Pyrimidine and purine nucleoside triphosphates are the activated precursors of DNA and RNA. The pyrimidine deoxyribonucleoside triphosphates dCTP and dTTP are incorporated into DNA while the ribonucleoside triphosphates CTP and UTP are incorporated into RNA. In addition, their diphosphates form activated derivatives of other molecules, such as UDP-α-D-glucose, CMP-3-deoxy-β-D-manno-octulosonate and dTDP-α-D-fucopyranose, for use in biosynthesis of polysaccharides, glycoproteins and phospholipids [PMID 9576794, 12369616, 16024685, 16669783]. In addition to de novo biosynthesis, salvage pathways reutilize exogenous free bases and nucleosides and some of the resulting pyrimidine nucleotides can enter the de novo biosynthesis pathways (see pyrimidine ribonucleosides salvage I, pyrimidine nucleobases salvage I and pyrimidine deoxyribonucleosides salvage). The de novo biosynthetic pathways consume relatively large amounts of high energy phosphate and reducing power, and thus organisms prefer to use salvage pathways when possible. However, the de novo biosynthetic pathways are necessary when exogenous precursors are limiting. In order to conserve resources, the de novo pathways are regulated both by allosteric enzymes and at the gene expression level. These essential, evolutionarily conserved biosynthetic and salvage pathways are found in both prokaryotes and eukaryotes. About This Pathway The pathway shown here illustrates the most common route in which pyrimidine ribonucleotides (CDP and UDP) are converted to their corresponding deoxyribonucleotides, and the DNA-specific thymine deoxyribonucleoside triphosphate dTTP is formed. It is found in archaea, bacteria, fungi, plants and animals. Deoxyribonucleotides are synthesized by reduction of ribonucleotides at the C2' position, which in this pathway is catalyzed by the rate-limiting enzyme EC 1.17.4.1, ribonucleoside-diphosphate reductase. Since this enzyme, which plays a central role in DNA replication and repair, can only perform the reduction of nucleoside-diphosphates, the conversion of the product of de novo biosynthesis, UMP, to a deoxyuridine form requires phosphorylation to UDP followed by reduction to dUDP. Likewise, reduction of the first cytidine-nucleotide that is formed de novo, CTP, to a deoxycytidine form requires dephosphorylation to CDP followed by reduction to dCDP. Formation of the DNA-specific end product dTTP requires reductive methylation of dUMP to dTMP by 5,10-methylenetetrahydropteroyl mono-L-glutamate catalyzed by thymidylate synthase, EC 2.1.1.45 (some organisms have an alternative enzyme, as described in pyrimidine deoxyribonucleotides de novo biosynthesis III). The enzyme only accepts the mono-phosphorylated form dUMP. Thus, the first deoxyuridine nucleotide that is formed, dUDP, needs to be converted to the monophosphate form before it can be reduced/methylated. This is achieved in two steps - phosphorylation to dUTP, followed by the removal of a diphosphate group, resulting in dUMP. Once dTMP is formed, two phosphorylations follow to form dTTP. The first step is catalyzed by the highly specific thymidylate kinase, while the second step is catalyzed by the broad substrate range enzyme nucleoside diphosphate kinase. In organisms that contain the enzyme dCTP deaminase (EC 3.5.4.13"), a second route forms dUMP from dCDP (see pyrimidine deoxyribonucleotides de novo biosynthesis II).
